Organism: Cyanidioschyzon merolae
Source: MapMan bin assignment (Mercator4 X4, Ensembl Plants 39)

Genes assigned to this bin (1):
- CMC136C

MapMan bin: Coenzyme metabolism > iron-sulfur cluster assembly machineries > cytosolic CIA system > assembly phase > NBP35 component
Identifier: 7.11.3.1.3
Parent bin: Coenzyme metabolism > iron-sulfur cluster assembly machineries > cytosolic CIA system > assembly phase
